One subsystem of Path2Models BMID000000140710, a genome-scale metabolic model of Shigella boydii serotype 18 (strain CDC 3083-94 / BS512): 6 reactions.
The model assigns no subsystems; reactions are grouped by the KEGG pathway of their KEGG reaction, so a group may be only a fragment of its pathway. Arrows are two-way because the pipeline did not curate directions.

1. 4,5:9,10-diseco-3-hydroxy-5,9,17-trioxoandrosta-1(10),2-diene-4-oate hydrolase ( (2Z,4Z)-2-hydroxyhexa-2,4-dienoate-forming), EC 3.7.1.17
   H2O + 3-Hydroxy-5,9,17-trioxo-4,5:9,10-disecoandrosta-1(10),2-dien-4-oate <-> H(+) + 2-Hydroxy-cis-hex-2,4-dienoate + 9,17-dioxo-1,2,3,4,10,19-hexanorandrostan-5-oate  (intracellular)

2. 3,4-Dihydroxy-9,10-secoandrosta-1,3,5(10)-triene-9,17-dione:oxygen 4,5-oxidoreductase (decyclizing), EC 1.13.11.25
   H(+) + 3-Hydroxy-5,9,17-trioxo-4,5:9,10-disecoandrosta-1(10),2-dien-4-oate <-> 3,4-dihydroxy-9,10-secoandrosta-1,3,5(10)-triene-9,17-dione + dioxygen  (intracellular)

3. 3-hydroxy-9,10-secoandrosta-1,3,5(10)-triene-9,17-dione,FMNH2:oxygen oxidoreductase, EC 1.14.14.12
   H(+) + H2O + 3,4-dihydroxy-9,10-secoandrosta-1,3,5(10)-triene-9,17-dione + flavin mononucleotide <-> FMNH2 + dioxygen + 3-hydroxy-9,10-secoandrosta-1,3,5(10)-triene-9,17-dione  (intracellular)

4. R09885
   3-hydroxy-9,10-secoandrosta-1,3,5(10)-triene-9,17-dione <-> 9alpha-hydroxyandrosta-1,4-diene-3,17-dione  (intracellular)

5. androsta-1,4-diene-3,17-dione,NADH:oxygen oxidoreductase (9alpha-hydroxylating), EC 1.14.13.142
   H2O + 9alpha-hydroxyandrosta-1,4-diene-3,17-dione + NAD(+) <-> H(+) + NADH(2-) + androsta-1,4-diene-3,17-dione + dioxygen  (intracellular)

6. androstenedione:acceptor Delta1-oxidoreductase, EC 1.3.99.4
   androstenedione + an oxidized electron acceptor <-> AH2 + androsta-1,4-diene-3,17-dione  (intracellular)

Subsystem: Steroid degradation